1851514.13 (emmamglass/ProbioticsAndWomensHealth): Citrate cycle (TCA cycle)
Organism: Scandinavium goeteborgense
12 reactions and 27 genes.
The model file names no subsystems; reactions are grouped by the subsystem or pathway that their identifiers have in BiGG, VMH, KEGG or MetaCyc, so a group may be only a fragment of its pathway.
The model names genes by KEGG entries, such as sgoe:A8O29_016035. These are probably homologs, not this organism's own genes.

1. Succinate Thiokinase, EC 6.2.1.5
   Succinate + ATP + CoA <-> Succinyl-CoA + ADP + Phosphate  (cytosol)
   Genes: sgoe:A8O29_016035 or sgoe:A8O29_016040

2. 2-oxoacid dehydrogenase family protein, EC 2.3.1.61
   Succinyl-CoA + Dihydrolipoamide-E <-> S-Succinyldihydrolipoamide-E + CoA  (cytosol)
   Genes: sgoe:A8O29_016045

3. 2-oxoglutarate dehydrogenase E1 component, putative / oxoglutarate decarboxylase, putative / alpha-ketoglutaric dehydrogenase, putative, EC 1.2.4.2
   3-Carboxy-1-hydroxypropyl-ThPP + Enzyme N6-(lipoyl)lysine <-> TPP + S-Succinyldihydrolipoamide-E  (cytosol)
   Genes: sgoe:A8O29_016050

4. 2-Oxoglutarate Dehydrogenase E1 Component, Putative / Oxoglutarate Decarboxylase, Putative / Alpha-Ketoglutaric Dehydrogenase, Putative, EC 1.2.4.2
   2-Oxoglutarate + TPP + H+ -> 3-Carboxy-1-hydroxypropyl-ThPP + CO2  (cytosol)
   Genes: sgoe:A8O29_016050

5. Malate Dehydrogenase (Nad), EC 1.1.1.299, 1.1.1.37
   NAD + L-Malate <-> NADH + Oxaloacetate + H+  (cytosol)
   Genes: sgoe:A8O29_002975

6. Citrate Synthase, EC 2.3.3.1, 2.3.3.16, 2.3.3.3
   H2O + Acetyl-CoA + Oxaloacetate -> CoA + H+ + Citrate  (cytosol)
   Genes: sgoe:A8O29_016075

7. Aconitate Hydratase, EC 4.2.1.3, 4.2.1.4
   Citrate <-> H2O + cis-Aconitate  (cytosol)
   Genes: sgoe:A8O29_018960 or hyf:DTO96_101282 or sgoe:A8O29_013065

8. Aconitate Hydratase, Cytoplasmic, Putative / Citrate Hydro-Lyase/Aconitase, Putative, EC 4.2.1.3
   cis-Aconitate + H2O <-> Isocitrate  (cytosol)
   Genes: sgoe:A8O29_018960 or hyf:DTO96_101282 or sgoe:A8O29_013065

9. Isocitrate:Nadp+ Oxidoreductase, EC 1.1.1.42
   NADP + Isocitrate <-> NADPH + H+ + Oxalosuccinate  (cytosol)
   Genes: sgoe:A8O29_014005

10. IDH (ambiguous), EC 1.1.1.42, 4.1.1.-
   Oxalosuccinate + H+ -> CO2 + 2-Oxoglutarate  (cytosol)
   Genes: sgoe:A8O29_014005

11. Complex_II, EC 1.3.5.1
   Q + Succinate <-> QH2 + Fumarate  (cytosol)
   Genes: sgoe:A8O29_020560 or sgoe:A8O29_016065 or sgoe:A8O29_016070 or lhk:LHK_02418 or lpd:AYR62_15150 or sgoe:A8O29_020565 or sgoe:A8O29_020555 or caba:SBC2_75270 or sgoe:A8O29_020570 or sgoe:A8O29_016810 or plf:PANA5342_p10276 or sgoe:A8O29_016060 or sgoe:A8O29_016055

12. Fumarate Hydratase, EC 4.2.1.2
   L-Malate <-> H2O + Fumarate  (cytosol)
   Genes: ccv:CCV52592_0433 or sgoe:A8O29_016820 or sgoe:A8O29_010670 or sgoe:A8O29_010665

Genes: sgoe:A8O29_016035, sgoe:A8O29_016040, sgoe:A8O29_002975, sgoe:A8O29_018960, hyf:DTO96_101282, sgoe:A8O29_013065, sgoe:A8O29_020560, sgoe:A8O29_016065, sgoe:A8O29_016070, lhk:LHK_02418, lpd:AYR62_15150, sgoe:A8O29_020565, sgoe:A8O29_020555, caba:SBC2_75270, sgoe:A8O29_020570, sgoe:A8O29_016810, plf:PANA5342_p10276, sgoe:A8O29_016060, sgoe:A8O29_016055, ccv:CCV52592_0433, sgoe:A8O29_016820, sgoe:A8O29_010670, sgoe:A8O29_010665, sgoe:A8O29_014005, sgoe:A8O29_016045, sgoe:A8O29_016050, sgoe:A8O29_016075